EMBL GEMs Clavibacter michiganensis subsp sepedonicus ATCC 33113: Transport, Outer Membrane Porin
Organism: Clavibacter michiganensis subsp sepedonicus ATCC 33113
50 reactions and 1 gene.
The model file names no subsystems; reactions are grouped by the subsystem or pathway that their identifiers have in BiGG, VMH, KEGG or MetaCyc, so a group may be only a fragment of its pathway.

- 3 Hydroxyphenylacetic acid [extracellular space] ⇌ 3 Hydroxyphenylacetic acid [periplasm]. 3 hydroxyphenylacetic acid transport via diffusion extracellular to periplasm, encoded by WP_049791917.1.
- L-alanine-D-glutamate-meso-2,6-diaminoheptanedioate [extracellular space] ⇌ L-alanine-D-glutamate-meso-2,6-diaminoheptanedioate [periplasm]. LalaDgluMdap (tripeptide) transport via diffusion (extracellular to periplasm), no gene assigned.
- L-alanine-D-glutamate-meso-2,6-diaminoheptanedioate-D-alanine [extracellular space] ⇌ L-alanine-D-glutamate-meso-2,6-diaminoheptanedioate-D-alanine [periplasm]. LalaDgluMdapDala (pentapeptide) transport via diffusion (extracellular to periplasm), no gene assigned.
- 5-Dehydro-D-gluconate [extracellular space] ⇌ 5-Dehydro-D-gluconate [periplasm]. 5-Dehydro-D-gluconate transport via diffusion (extracellular to periplasm), no gene assigned.
- Adenine [extracellular space] ⇌ Adenine [periplasm]. Adenine transport via diffusion (extracellular to periplasm), no gene assigned.
- AMP [extracellular space] ⇌ AMP [periplasm]. AMP transport via diffusion (extracellular to periplasm), no gene assigned.
- N-Acetyl-D-glucosamine(anhydrous)N-Acetylmuramic acid [extracellular space] ⇌ N-Acetyl-D-glucosamine(anhydrous)N-Acetylmuramic acid [periplasm]. GlcNAc-anhMurNAc transport via diffusion (extracellular to periplasm), no gene assigned.
- L-Arabinose [extracellular space] ⇌ L-Arabinose [periplasm]. L-arabinose transport via diffusion (extracellular to periplasm), no gene assigned.
- Cys-Gly [extracellular space] ⇌ Cys-Gly [periplasm]. L-Cysteinylglycine transport via diffusion (extracellular to periplasm), no gene assigned.
- Cellobiose [extracellular space] ⇌ Cellobiose [periplasm]. Cellobiose transport transport via diffusion extracellular to periplasm, encoded by WP_049791917.1.
- Cellobiose [periplasm] → Cellobiose [cytosol]. Cellobiose transport via permease, no gene assigned.
- CMP [extracellular space] ⇌ CMP [periplasm]. CMP transport via diffusion (extracellular to periplasm), no gene assigned.
- Co2+ [extracellular space] ⇌ Co2+ [periplasm]. Cobalt (Co+2) transport via diffusion (extracellular to periplasm), no gene assigned.
- D-Alanine [extracellular space] ⇌ D-Alanine [periplasm]. D-Alanine transport via diffusion (extracellular to periplasm), no gene assigned.
- DAMP [extracellular space] ⇌ DAMP [periplasm]. DAMP transport via diffusion (extracellular to periplasm), no gene assigned.
- D Arabinose [extracellular space] ⇌ D Arabinose [periplasm]. D-arabinose transport via diffusion (extracellular to periplasm), encoded by WP_049791917.1.
- Decanoate (n-C10:0) [extracellular space] ⇌ Decanoate (n-C10:0) [periplasm]. Decanoate transport via diffusion (extracellular to periplasm), no gene assigned.
- DCMP [extracellular space] ⇌ DCMP [periplasm]. DCMP transport via diffusion (extracellular to periplasm), no gene assigned.
- DGMP [extracellular space] ⇌ DGMP [periplasm]. DGMP transport via diffusion (extracellular to periplasm), no gene assigned.
- Deoxyguanosine [extracellular space] ⇌ Deoxyguanosine [periplasm]. Deoxyguanosine transport via diffusion (extracellular to periplasm), no gene assigned.
- DTMP [extracellular space] ⇌ DTMP [periplasm]. DTMP transport via diffusion (extracellular to periplasm), no gene assigned.
- Ethanesulfonate [extracellular space] ⇌ Ethanesulfonate [periplasm]. Ethanesulfonate transport via diffusion (extracellular to periplasm), no gene assigned.
- Fe2+ [extracellular space] ⇌ Fe2+ [periplasm]. Iron (II) transport via diffusion (extracellular to periplasm), no gene assigned.
- Fe3+ [extracellular space] ⇌ Fe3+ [periplasm]. Iron (III) transport via diffusion (extracellular to periplasm), no gene assigned.
- D-Glucose [extracellular space] ⇌ D-Glucose [periplasm]. Glucose transport via diffusion (extracellular to periplasm), no gene assigned.
- D-Glucuronate [extracellular space] ⇌ D-Glucuronate [periplasm]. D-glucuronat transport via diffusion (extracellular to periplasm), no gene assigned.
- GMP [extracellular space] ⇌ GMP [periplasm]. GMP transport via diffusion (extracellular to periplasm), no gene assigned.
- Guanosine [extracellular space] ⇌ Guanosine [periplasm]. Guanosine transport via diffusion (extracellular to periplasm), no gene assigned.
- H2O [extracellular space] ⇌ H2O [periplasm]. H2O transport via diffusion (extracellular to periplasm), spontaneous (no gene).
- L-Histidine [extracellular space] ⇌ L-Histidine [periplasm]. L-histidine transport via diffusion (extracellular to periplasm), no gene assigned.
- L-Idonate [extracellular space] ⇌ L-Idonate [periplasm]. L-idonate transport via diffusion (extracellular to periplasm), no gene assigned.
- IMP [extracellular space] ⇌ IMP [periplasm]. IMP transport via diffusion (extracellular to periplasm), no gene assigned.
- Isethionic acid [extracellular space] ⇌ Isethionic acid [periplasm]. Isethionate transport via diffusion (extracellular to periplasm), no gene assigned.
- L-Leucine [extracellular space] ⇌ L-Leucine [periplasm]. L-leucine transport via diffusion (extracellular to periplasm), no gene assigned.
- L-Lysine [extracellular space] ⇌ L-Lysine [periplasm]. L-lysine transport via diffusion (extracellular to periplasm), no gene assigned.
- Magnesium [extracellular space] ⇌ Magnesium [periplasm]. Magnesium (Mg+2) transport via diffusion (extracellular to periplasm), no gene assigned.
- Methanesulfonate [extracellular space] ⇌ Methanesulfonate [periplasm]. Methanesulfonate transport via diffusion (extracellular to periplasm), no gene assigned.
- Ammonium [extracellular space] ⇌ Ammonium [periplasm]. Ammonia transport via diffusion (extracellular to periplasm), spontaneous (no gene).
- Octanoate (n-C8:0) [extracellular space] ⇌ Octanoate (n-C8:0) [periplasm]. Octanoate transport via diffusion (extracellular to periplasm), no gene assigned.
- Phosphate [extracellular space] ⇌ Phosphate [periplasm]. Phosphate transport via diffusion (extracellular to periplasm), no gene assigned.
- L-Prolinylglycine [extracellular space] ⇌ L-Prolinylglycine [periplasm]. L-Prolinylglycine transport via diffusion (extracellular to periplasm), no gene assigned.
- Raffinose [extracellular space] ⇌ Raffinose [periplasm]. Raffinose transport transport via diffusion extracellular to periplasm, encoded by WP_049791917.1.
- Salicin [extracellular space] ⇌ Salicin [periplasm]. Salicin transport transport via diffusion extracellular to periplasm, encoded by WP_049791917.1.
- L-Serine [extracellular space] ⇌ L-Serine [periplasm]. L-serine transport via diffusion (extracellular to periplasm), no gene assigned.
- Shikimate [extracellular space] ⇌ Shikimate [periplasm]. Shikimate transport via diffusion (extracellular to periplasm), no gene assigned.
- Taurine [extracellular space] ⇌ Taurine [periplasm]. Taurine transport via diffusion (extracellular to periplasm), no gene assigned.
- Thymidine [extracellular space] ⇌ Thymidine [periplasm]. Thymidine transport via diffusion (extracellular to periplasm), no gene assigned.
- UMP [extracellular space] ⇌ UMP [periplasm]. UMP transport via diffusion (extracellular to periplasm), no gene assigned.
- Uracil [extracellular space] ⇌ Uracil [periplasm]. Uracil transport via diffusion (extracellular to periplasm), no gene assigned.
- Xanthosine 5'-phosphate [extracellular space] ⇌ Xanthosine 5'-phosphate [periplasm]. XMP transport via diffusion (extracellular to periplasm), no gene assigned.